Organism: Falsiruegeria litorea R37. Proteins placed by automatic annotation (unreviewed entries).

Sub-pathway: dTMP from thymine
Step 1 of 2: thymidine phosphorylase (EC 2.4.2.4); pyrimidine-nucleoside phosphorylase (EC 2.4.2.2). Genes: deoA (TRL7639_02973, A0A1Y5T4L2)
  thymidine + phosphate = 2-deoxy-alpha-D-ribose 1-phosphate + thymine [RHEA:16037]

Pathway: dTMP biosynthesis via salvage pathway (pyrimidine metabolism) in Falsiruegeria litorea R37.
